Protein glycosylation in Zymoseptoria brevis

Class: Protein modification. Proteins placed by automatic annotation (unreviewed entries).

Member: UDP-N-acetylglucosamine--dolichyl-phosphate N-acetylglucosaminephosphotransferase (EC 2.7.8.15). Genes: TI39_contig4262g00004 (A0A0F4G8M9)
  a di-trans,poly-cis-dolichyl phosphate + UDP-N-acetyl-alpha-D-glucosamine = an N-acetyl-alpha-D-glucosaminyl-diphospho-di-trans,poly-cis-dolichol + UMP [RHEA:13289]
Member: dolichyldiphosphatase (EC 3.6.1.43). Genes: TI39_contig380g00023 (A0A0F4GS13)
  a di-trans,poly-cis-dolichyl diphosphate + H2O = a di-trans,poly-cis-dolichyl phosphate + phosphate + H(+) [RHEA:14385]
Member: dolichyl-phosphate-mannose--protein mannosyltransferase (EC 2.4.1.109). Genes: TI39_contig4153g00017 (A0A0F4GD04)
  a di-trans,poly-cis-dolichyl beta-D-mannosyl phosphate + L-seryl-[protein] = 3-O-(alpha-D-mannosyl)-L-seryl-[protein] + a di-trans,poly-cis-dolichyl phosphate + H(+) [RHEA:17377]
  a di-trans,poly-cis-dolichyl beta-D-mannosyl phosphate + L-threonyl-[protein] = 3-O-(alpha-D-mannosyl)-L-threonyl-[protein] + a di-trans,poly-cis-dolichyl phosphate + H(+) [RHEA:53396]
Member: dolichyl-phosphate beta-D-mannosyltransferase (EC 2.4.1.83). Genes: TI39_contig295g00007 (A0A0F4GYQ9)
  a di-trans,poly-cis-dolichyl phosphate + GDP-alpha-D-mannose = a di-trans,poly-cis-dolichyl beta-D-mannosyl phosphate + GDP [RHEA:21184]
Member: dolichyl-diphosphooligosaccharide--protein glycotransferase (EC 2.4.99.18). Genes: TI39_contig1008g00014 (A0A0F4GEK3)
  a di-trans,poly-cis-dolichyl diphosphooligosaccharide + L-asparaginyl-[protein] = N(4)-(oligosaccharide-(1->4)-N-acetyl-beta-D-glucosaminyl-(1->4)-N-acetyl-beta-D-glucosaminyl)-L-asparaginyl-[protein] + a di-trans,poly-cis-dolichyl diphosphate + H(+) [RHEA:22980]
Member: GDP-Man:Man1GlcNAc2-PP-dolichol alpha-1,3-mannosyltransferase (EC 2.4.1.132); GDP-Man:Man2GlcNAc2-PP-dolichol alpha-1,6-mannosyltransferase (EC 2.4.1.257). Genes: TI39_contig5921g00008 (A0A0F4G441)
  a beta-D-Man-(1->4)-beta-D-GlcNAc-(1->4)-alpha-D-GlcNAc-diphospho-di-trans,poly-cis-dolichol + GDP-alpha-D-mannose = an alpha-D-Man-(1->3)-beta-D-Man-(1->4)-beta-D-GlcNAc-(1->4)-alpha-D-GlcNAc-diphospho-di-trans,poly-cis-dolichol + GDP + H(+) [RHEA:29515]
  an alpha-D-Man-(1->3)-beta-D-Man-(1->4)-beta-D-GlcNAc-(1->4)-alpha-D-GlcNAc-diphospho-di-trans,poly-cis-dolichol + GDP-alpha-D-mannose = an alpha-D-Man-(1->3)-[alpha-D-Man-(1->6)]-beta-D-Man-(1->4)-beta-D-GlcNAc-(1->4)-alpha-D-GlcNAc-diphospho-di-trans,poly-cis-dolichol + GDP + H(+) [RHEA:29519]
Member: GDP-Man:Man3GlcNAc2-PP-dolichol alpha-1,2-mannosyltransferase (EC 2.4.1.131). Genes: TI39_contig105g00001 (A0A0F4H0X5)
  an alpha-D-Man-(1->3)-[alpha-D-Man-(1->6)]-beta-D-Man-(1->4)-beta-D-GlcNAc-(1->4)-alpha-D-GlcNAc-diphospho-di-trans,poly-cis-dolichol + 2 GDP-alpha-D-mannose = an alpha-D-Man-(1->2)-alpha-D-Man-(1->2)-alpha-D-Man-(1->3)-[alpha-D-Man-(1->6)]-beta-D-Man-(1->4)-beta-D-GlcNAc-(1->4)-alpha-D-GlcNAc-diphospho-di-trans,poly-cis-dolichol + 2 GDP + 2 H(+) [RHEA:29523]
Member: dolichyl-P-Man:Man5GlcNAc2-PP-dolichol alpha-1,3-mannosyltransferase (EC 2.4.1.258). Genes: TI39_contig269g00021 (A0A0F4GX08)
  an alpha-D-Man-(1->2)-alpha-D-Man-(1->2)-alpha-D-Man-(1->3)-[alpha-D-Man-(1->6)]-beta-D-Man-(1->4)-beta-D-GlcNAc-(1->4)-alpha-D-GlcNAc-diphospho-di-trans,poly-cis-dolichol + a di-trans,poly-cis-dolichyl beta-D-mannosyl phosphate = an alpha-D-Man-(1->2)-alpha-D-Man-(1->2)-alpha-D-Man-(1->3)-[alpha-D-Man-(1->3)-alpha-D-Man-(1->6)]-beta-D-Man-(1->4)-beta-D-GlcNAc-(1->4)-alpha-D-GlcNAc-diphospho-di-trans,poly-cis-dolichol + a di-trans,poly-cis-dolichyl phosphate + H(+) [RHEA:29527]
Member: dolichyl-P-Man:Man7GlcNAc2-PP-dolichol alpha-1,6-mannosyltransferase (EC 2.4.1.260). Genes: TI39_contig339g00038 (A0A0F4GVE7)
  an alpha-D-Man-(1->2)-alpha-D-Man-(1->2)-alpha-D-Man-(1->3)-[alpha-D-Man-(1->2)-alpha-D-Man-(1->3)-alpha-D-Man-(1->6)]-beta-D-Man-(1->4)-beta-D-GlcNAc-(1->4)-alpha-D-GlcNAc-diphospho-di-trans,poly-cis-dolichol + a di-trans,poly-cis-dolichyl beta-D-mannosyl phosphate = an alpha-D-Man-(1->2)-alpha-D-Man-(1->2)-alpha-D-Man-(1->3)-[alpha-D-Man-(1->2)-alpha-D-Man-(1->3)-[alpha-D-Man-(1->6)]-alpha-D-Man-(1->6)]-beta-D-Man-(1->4)-beta-D-GlcNAc-(1->4)-alpha-D-GlcNAc-diphospho-di-trans,poly-cis-dolichol + a di-trans,poly-cis-dolichyl phosphate + H(+) [RHEA:29535]
Member: dolichyl-P-Glc:Glc2Man9GlcNAc2-PP-dolichol alpha-1,2-glucosyltransferase (EC 2.4.1.256). Genes: TI39_contig5824g00025 (A0A0F4G970)
  an alpha-D-Glc-(1->3)-alpha-D-Glc-(1->3)-alpha-D-Man-(1->2)-alpha-D-Man-(1->2)-alpha-D-Man-(1->3)-[alpha-D-Man-(1->2)-alpha-D-Man-(1->3)-[alpha-D-Man-(1->2)-alpha-D-Man-(1->6)]-alpha-D-Man-(1->6)]-beta-D-Man-(1->4)-beta-D-GlcNAc-(1->4)-alpha-D-GlcNAc-diphospho-di-trans,poly-cis-dolichol + a di-trans,poly-cis-dolichyl beta-D-glucosyl phosphate = a alpha-D-Glc-(1->2)-alpha-D-Glc-(1->3)-alpha-D-Glc-(1->3)-alpha-D-Man-(1->2)-alpha-D-Man-(1->2)-alpha-D-Man-(1->3)-[alpha-D-Man-(1->2)-alpha-D-Man-(1->3)-[alpha-D-Man-(1->2)-alpha-D-Man-(1->6)]-alpha-D-Man-(1->6)]-beta-D-Man-(1->4)-beta-D-GlcNAc-(1->4)-alpha-D-GlcNAc-diphospho-di-trans,poly-cis-dolichol + a di-trans,poly-cis-dolichyl phosphate + H(+) [RHEA:29543]
Member: dolichyl-P-Glc:Glc1Man9GlcNAc2-PP-dolichol alpha-1,3-glucosyltransferase (EC 2.4.1.265). Genes: TI39_contig344g00014 (A0A0F4GRM4)
  an alpha-D-Glc-(1->3)-alpha-D-Man-(1->2)-alpha-D-Man-(1->2)-alpha-D-Man-(1->3)-[alpha-D-Man-(1->2)-alpha-D-Man-(1->3)-[alpha-D-Man-(1->2)-alpha-D-Man-(1->6)]-alpha-D-Man-(1->6)]-beta-D-Man-(1->4)-beta-D-GlcNAc-(1->4)-alpha-D-GlcNAc-diphospho-di-trans,poly-cis-dolichol + a di-trans,poly-cis-dolichyl beta-D-glucosyl phosphate = an alpha-D-Glc-(1->3)-alpha-D-Glc-(1->3)-alpha-D-Man-(1->2)-alpha-D-Man-(1->2)-alpha-D-Man-(1->3)-[alpha-D-Man-(1->2)-alpha-D-Man-(1->3)-[alpha-D-Man-(1->2)-alpha-D-Man-(1->6)]-alpha-D-Man-(1->6)]-beta-D-Man-(1->4)-beta-D-GlcNAc-(1->4)-alpha-D-GlcNAc-diphospho-di-trans,poly-cis-dolichol + a di-trans,poly-cis-dolichyl phosphate + H(+) [RHEA:31307]
Member: ditrans,polycis-polyprenyl diphosphate synthase [(2E,6E)-farnesyl diphosphate specific] (EC 2.5.1.87). Genes: TI39_contig4125g00010 (A0A0F4GE51)
  n isopentenyl diphosphate + (2E,6E)-farnesyl diphosphate = a di-trans,poly-cis-polyprenyl diphosphate + n diphosphate [RHEA:53008]
Member: dolichyl-phosphate-mannose--protein mannosyltransferase (EC 2.4.1.109). Genes: TI39_contig593g00021 (A0A0F4GHR7), TI39_contig68g00002 (A0A0F4GY12)
  a di-trans,poly-cis-dolichyl beta-D-mannosyl phosphate + L-threonyl-[protein] = 3-O-(alpha-D-mannosyl)-L-threonyl-[protein] + a di-trans,poly-cis-dolichyl phosphate + H(+) [RHEA:53396]
  a di-trans,poly-cis-dolichyl beta-D-mannosyl phosphate + L-seryl-[protein] = 3-O-(alpha-D-mannosyl)-L-seryl-[protein] + a di-trans,poly-cis-dolichyl phosphate + H(+) [RHEA:17377]
Member: mannosyl-oligosaccharide 1,2-alpha-mannosidase (EC 3.2.1.113). Genes: TI39_contig4268g00015 (A0A0F4G8R3), TI39_contig4103g00002 (A0A0F4GHC3)
  N(4)-(alpha-D-Man-(1->2)-alpha-D-Man-(1->2)-alpha-D-Man-(1->3)-[alpha-D-Man-(1->2)-alpha-D-Man-(1->3)-[alpha-D-Man-(1->2)-alpha-D-Man-(1->6)]-alpha-D-Man-(1->6)]-beta-D-Man-(1->4)-beta-D-GlcNAc-(1->4)-beta-D-GlcNAc)-L-asparaginyl-[protein] (N-glucan mannose isomer 9A1,2,3B1,2,3) + 4 H2O = N(4)-(alpha-D-Man-(1->3)-[alpha-D-Man-(1->3)-[alpha-D-Man-(1->6)]-alpha-D-Man-(1->6)]-beta-D-Man-(1->4)-beta-D-GlcNAc-(1->4)-beta-D-GlcNAc)-L-asparaginyl-[protein] (N-glucan mannose isomer 5A1,2) + 4 beta-D-mannose [RHEA:56008]
  N(4)-(alpha-D-Man-(1->2)-alpha-D-Man-(1->2)-alpha-D-Man-(1->3)-[alpha-D-Man-(1->3)-[alpha-D-Man-(1->2)-alpha-D-Man-(1->6)]-alpha-D-Man-(1->6)]-beta-D-Man-(1->4)-beta-D-GlcNAc-(1->4)-beta-D-GlcNAc)-L-asparaginyl-[protein] (N-glucan mannose isomer 8A1,2,3B1,3) + 3 H2O = N(4)-(alpha-D-Man-(1->3)-[alpha-D-Man-(1->3)-[alpha-D-Man-(1->6)]-alpha-D-Man-(1->6)]-beta-D-Man-(1->4)-beta-D-GlcNAc-(1->4)-beta-D-GlcNAc)-L-asparaginyl-[protein] (N-glucan mannose isomer 5A1,2) + 3 beta-D-mannose [RHEA:56028]
Other members. Genes: TI39_contig5859g00013 (A0A0F4G7Z7), TI39_contig4268g00022 (A0A0F4G9K8), TI39_contig4189g00007 (A0A0F4GBW8), TI39_contig4119g00023 (A0A0F4GDA6), TI39_contig4125g00012 (A0A0F4GE61), TI39_contig429g00034 (A0A0F4GLQ7), TI39_contig443g00019 (A0A0F4GLU9), TI39_contig399g00024 (A0A0F4GMM7), TI39_contig402g00008 (A0A0F4GMY0), TI39_contig348g00007 (A0A0F4GS76), TI39_contig344g00015 (A0A0F4GSP1), TI39_contig339g00032 (A0A0F4GT21), TI39_contig313g00024 (A0A0F4GUL9), TI39_contig285g00042 (A0A0F4GW07)
